One subsystem of EMBL GEMs Azospirillum lipoferum R1C, a genome-scale metabolic model of Azospirillum lipoferum R1C: 34 reactions and 38 genes.
The model file names no subsystems; reactions are grouped by the subsystem or pathway that their identifiers have in BiGG, VMH, KEGG or MetaCyc, so a group may be only a fragment of its pathway.

1. Acetylornithine deacetylase, EC 3.5.1.16
   N2-Acetyl-L-ornithine + H2O => Acetate + Ornithine  (cytosol)
   Genes: WP_085552489.1

2. Ornithine carbamoyltransferase, EC 2.1.3.3
   Carbamoyl phosphate + Ornithine <=> L-Citrulline + H+ + Phosphate  (cytosol)
   Genes: WP_085557280.1

3. Argininosuccinate synthase, EC 6.3.4.5
   L-Aspartate + ATP + L-Citrulline => AMP + N(omega)-(L-Arginino)succinate + H+ + Diphosphate  (cytosol)
   Genes: WP_085555750.1 or WP_085557308.1

4. Argininosuccinate lyase, EC 4.3.2.1
   N(omega)-(L-Arginino)succinate <=> L-Arginine + Fumarate  (cytosol)
   Genes: WP_085552046.1 or WP_085552916.1

5. Arginine decarboxylase, EC 4.1.1.19
   L-Arginine + H+ => Agmatine + CO2  (cytosol)
   Genes: WP_085557545.1

6. Agmatinase, EC 3.5.3.11
   Agmatine + H2O => Putrescine + Urea  (cytosol)

7. Putrescine Transaminase, EC 2.6.1.82
   2-Oxoglutarate + Putrescine => 4-Aminobutanal + L-Glutamate  (cytosol)

8. Aminobutyraldehyde dehydrogenase, EC 1.2.1.3
   4-Aminobutanal + H2O + Nicotinamide adenine dinucleotide => 4-Aminobutanoate + 2 H+ + Nicotinamide adenine dinucleotide - reduced  (cytosol)
   Genes: WP_085557649.1

9. 4-aminobutyrate transaminase, EC 2.6.1.19
   4-Aminobutanoate + 2-Oxoglutarate => L-Glutamate + Succinic semialdehyde  (cytosol)
   Genes: WP_085554590.1

10. N-acetylglutamate synthase, EC 2.3.1.1
   Acetyl-CoA + L-Glutamate => N-Acetyl-L-glutamate + Coenzyme A + H+  (cytosol)
   Genes: WP_085555726.1

11. Acetylglutamate kinase, EC 2.7.2.8
   N-Acetyl-L-glutamate + ATP => N-Acetyl-L-glutamyl 5-phosphate + ADP  (cytosol)
   Genes: WP_085555997.1

12. N-acetyl-g-glutamyl-phosphate reductase, EC 1.2.1.38
   N-Acetyl-L-glutamate 5-semialdehyde + Nicotinamide adenine dinucleotide phosphate + Phosphate <=> N-Acetyl-L-glutamyl 5-phosphate + H+ + Nicotinamide adenine dinucleotide phosphate - reduced  (cytosol)

13. Acetylornithine transaminase, EC 2.6.1.11
   N2-Acetyl-L-ornithine + 2-Oxoglutarate <=> N-Acetyl-L-glutamate 5-semialdehyde + L-Glutamate  (cytosol)
   Genes: WP_085555836.1

14. N-acetylornithine deacetylase
   N-Acetyl-L-glutamate 5-semialdehyde + H2O => Acetate + L-Glutamate 5-semialdehyde  (cytosol)
   Genes: WP_085552489.1

15. L-glutamate 5-semialdehyde dehydratase (spontaneous)
   L-Glutamate 5-semialdehyde => 1-Pyrroline-5-carboxylate + H+ + H2O  (cytosol)
   Genes: none (spontaneous)

16. 1-pyrroline-5-carboxylate dehydrogenase, EC 1.5.1.12
   1-Pyrroline-5-carboxylate + 2 H2O + Nicotinamide adenine dinucleotide => L-Glutamate + H+ + Nicotinamide adenine dinucleotide - reduced  (cytosol)
   Genes: WP_085552956.1 or WP_085553920.1

17. Glutamate 5-kinase, EC 2.7.2.11
   ATP + L-Glutamate => ADP + L-Glutamate 5-phosphate  (cytosol)
   Genes: WP_085555239.1

18. Glutamate-5-semialdehyde dehydrogenase, EC 1.2.1.41
   L-Glutamate 5-phosphate + H+ + Nicotinamide adenine dinucleotide phosphate - reduced => L-Glutamate 5-semialdehyde + Nicotinamide adenine dinucleotide phosphate + Phosphate  (cytosol)
   Genes: WP_085555242.1

19. 2-keto-4-methylthiobutyrate transamination, EC 2.6.1.5, 2.6.1.57
   L-Glutamate + 2-keto-4-methylthiobutyrate => 2-Oxoglutarate + L-Methionine  (cytosol)
   Genes: WP_085554204.1

20. Pyrroline-5-carboxylate reductase, EC 1.5.1.2
   1-Pyrroline-5-carboxylate + 2 H+ + Nicotinamide adenine dinucleotide phosphate - reduced => Nicotinamide adenine dinucleotide phosphate + L-Proline  (cytosol)
   Genes: WP_085552957.1

21. Proline dehydrogenase, EC 1.5.99.8
   Flavin adenine dinucleotide oxidized + L-Proline => 1-Pyrroline-5-carboxylate + Flavin adenine dinucleotide reduced + H+  (cytosol)
   Genes: WP_085552956.1 or WP_085553920.1

22. Gamma-hydroxybutyrate dehydrogenase (NADH), EC 1.1.1.61
   H+ + Nicotinamide adenine dinucleotide - reduced + Succinic semialdehyde <=> Gamma-hydroxybutyrate + Nicotinamide adenine dinucleotide  (cytosol)
   Genes: WP_085553012.1

23. Succinate-semialdehyde dehydrogenase (NAD), EC 1.2.1.24
   H2O + Nicotinamide adenine dinucleotide + Succinic semialdehyde => 2 H+ + Nicotinamide adenine dinucleotide - reduced + Succinate  (cytosol)
   Genes: WP_085554712.1 or WP_085557666.1

24. Succinate-semialdehyde dehydrogenase (NADP), EC 1.2.1.79
   H2O + Nicotinamide adenine dinucleotide phosphate + Succinic semialdehyde => 2 H+ + Nicotinamide adenine dinucleotide phosphate - reduced + Succinate  (cytosol)
   Genes: WP_085552488.1 or WP_085552856.1 or WP_085554712.1 or WP_085557666.1 or WP_085558192.1

25. Spermidine synthase, EC 2.5.1.16
   S-Adenosylmethioninamine + Putrescine => 5-Methylthioadenosine + H+ + Spermidine  (cytosol)

26. 5  methylthioadenosine phosphorylase, EC 2.4.2.28
   5-Methylthioadenosine + Phosphate => Adenine + 5-Methylthio-5-deoxy-D-ribose 1-phosphate  (cytosol)
   Genes: WP_085554903.1

27. 5-methylthioribose-1-phosphate isomerase, EC 5.3.1.23
   5-Methylthio-5-deoxy-D-ribose 1-phosphate <=> 5-Methylthio-5-deoxy-D-ribulose 1-phosphate  (cytosol)
   Genes: WP_085555808.1

28. 5-Methylthio-5-deoxy-D-ribulose 1-phosphate dehydratase, EC 4.2.1.109
   5-Methylthio-5-deoxy-D-ribulose 1-phosphate => H2O + 2,3-diketo-5-methylthio-1-phosphopentane  (cytosol)

29. 2,3-diketo-5-methylthio-1-phosphopentane degradation reaction
   H2O + O2 + 2,3-diketo-5-methylthio-1-phosphopentane => Formate + 2 H+ + Phosphate + 2-keto-4-methylthiobutyrate  (cytosol)

30. Ornithine cyclodeaminase, EC 4.3.1.12
   Ornithine => Ammonium + L-Proline  (cytosol)
   Genes: WP_085553271.1 or WP_085553827.1 or WP_085555817.1 or WP_085557557.1

31. Ornithine Decarboxylase, EC 4.1.1.17
   H+ + Ornithine => CO2 + Putrescine  (cytosol)
   Genes: WP_085555291.1 or WP_085556799.1 or WP_085557660.1

32. Adenosylmethionine decarboxylase, EC 4.1.1.50
   S-Adenosyl-L-methionine + H+ => S-Adenosylmethioninamine + CO2  (cytosol)

33. Aminopeptidase (pro-gly)
   H2O + L-Prolinylglycine => Glycine + L-Proline  (cytosol)
   Genes: WP_085553787.1 or WP_085554938.1 or WP_085556734.1

34. Carbamoyl-phosphate synthase (glutamine-hydrolysing), EC 6.3.5.5
   2 ATP + L-Glutamine + H2O + Bicarbonate => 2 ADP + Carbamoyl phosphate + L-Glutamate + 2 H+ + Phosphate  (cytosol)
   Genes: WP_085554774.1 or WP_085555013.1 or (WP_085554774.1 and WP_085555013.1)

Genes: WP_085554590.1, WP_085557649.1, WP_085555997.1, WP_085555726.1, WP_085552489.1, WP_085555836.1, WP_085553787.1, WP_085554938.1, WP_085556734.1, WP_085557545.1, WP_085552046.1, WP_085552916.1, WP_085555750.1, WP_085557308.1, WP_085554774.1, WP_085555013.1, WP_085555242.1, WP_085553012.1, WP_085555239.1, WP_085554903.1, WP_085555808.1, WP_085557280.1, WP_085553271.1, WP_085553827.1, WP_085555817.1, WP_085557557.1, WP_085555291.1, WP_085556799.1, WP_085557660.1, WP_085552956.1, WP_085553920.1, WP_085552957.1, WP_085554712.1, WP_085557666.1, WP_085552488.1, WP_085552856.1, WP_085558192.1, WP_085554204.1

Subsystem: Arginine and proline metabolism